Tetrahydrofolate biosynthesis in Candidatus Liberibacter africanus PTSAPSY

Class: Cofactor biosynthesis. Proteins placed by automatic annotation (unreviewed entries).

Sub-pathway: 2-amino-4-hydroxy-6-hydroxymethyl-7,8-dihydropteridine diphosphate from 7,8-dihydroneopterin triphosphate
Step 3 of 4: dihydroneopterin aldolase (EC 4.1.2.25). Genes: G293_05100 (A0A0G3I411)
  7,8-dihydroneopterin = 6-hydroxymethyl-7,8-dihydropterin + glycolaldehyde [RHEA:10540]

Sub-pathway: 7,8-dihydrofolate from 2-amino-4-hydroxy-6-hydroxymethyl-7,8-dihydropteridine diphosphate and 4-aminobenzoate
Step 1 of 2: dihydropteroate synthase (EC 2.5.1.15). Genes: G293_05095 (A0A0G3I5T6)
  (7,8-dihydropterin-6-yl)methyl diphosphate + 4-aminobenzoate = 7,8-dihydropteroate + diphosphate [RHEA:19949]

Sub-pathway: 5,6,7,8-tetrahydrofolate from 7,8-dihydrofolate
Step 1 of 1: dihydrofolate reductase (EC 1.5.1.3). Genes: G293_04925 (A0A0G3I5R1)
  (6S)-5,6,7,8-tetrahydrofolate + NADP(+) = 7,8-dihydrofolate + NADPH + H(+) [RHEA:15009]

Not placed at a step:
Other members. Genes: G293_02635 (A0A0G3I2P1), G293_05105 (A0A0G3I9Z4)
